Succinyl-CoA degradation in Colletotrichum fioriniae PJ7

Class: Ketone metabolism. Proteins placed by automatic annotation (unreviewed entries).

Sub-pathway: acetoacetyl-CoA from succinyl-CoA
Step 1 of 1: 3-oxoacid CoA-transferase (EC 2.8.3.5). Genes: CFIO01_04249 (A0A010R3W5), CFIO01_02179 (A0A010RWM9)
  a 3-oxo acid + succinyl-CoA = a 3-oxoacyl-CoA + succinate [RHEA:24564]
